A KEGG organism pathway
Organism: Saccharobesus litoralis (Prokaryotes > Bacteria > other Gammaproteobacteria > Saccharobesus)
Projected from a reference pathway through KEGG orthologs, so not all of it need apply to this organism.

[Genes]
C2869_13385: flagellar hook-basal body complex protein FliE [K02408]
C2869_13390: flagellar basal body M-ring protein FliF [K02409]
C2869_13395: flagellar motor switch protein FliG [K02410]
C2869_13400: hypothetical protein [K02411]
C2869_13405: flagellar protein export ATPase FliI [K02412; EC 7.4.2.8]
fliJ (C2869_13410): flagellar export protein FliJ [K02413]
C2869_13415: hypothetical protein [K02414]
C2869_20670: flagellar basal body-associated protein FliL [K02415]
fliL (C2869_13420): flagellar basal body-associated protein FliL [K02415]
C2869_13425: flagellar motor switch protein FliM [K02416]
fliN (C2869_13430): flagellar motor switch protein FliN [K02417]
fliO (C2869_13435): flagellar biosynthetic protein FliO [K02418]
fliP (C2869_13440): flagellar biosynthetic protein FliP [K02419]
fliQ (C2869_13445): flagellar biosynthetic protein FliQ [K02420]
C2869_13450: flagellar biosynthetic protein FliR [K02421]
flhA (C2869_13460): flagellar biosynthesis protein FlhA [K02400]
flhB (C2869_13455): flagellar biosynthesis protein FlhB [K02401]
C2869_16705: flagella basal body P-ring formation protein FlgA [K02386]
flgB (C2869_16690): flagellar basal body rod protein FlgB [K02387]
flgC (C2869_16685): flagellar basal body rod protein FlgC [K02388]
C2869_16680: hypothetical protein [K02389]
C2869_16675: flagellar hook protein FlgE [K02390]
C2869_16670: flagellar biosynthesis protein FlgF [K02391]
flgG (C2869_16665): flagellar basal-body rod protein FlgG [K02392]
C2869_16660: flagellar basal body L-ring protein FlgH [K02393]
C2869_16655: flagellar biosynthesis protein FlgI [K02394]
C2869_16650: flagellar assembly peptidoglycan hydrolase FlgJ [K02395]
flgK (C2869_16645): flagellar hook-associated protein FlgK [K02396]
flgL (C2869_16640): flagellar hook-associated protein 3 [K02397]
C2869_14270: hypothetical protein [K09860]
C2869_20415: flagellar protein MotX [K21217]
C2869_13110: hypothetical protein [K21218]
C2869_15820: flagellin FliC [K02406]
C2869_15825: flagellin FliC [K02406]
C2869_15605: flagellin [K02406]
C2869_15810: flagellin FliC [K02406]
C2869_15815: flagellin FliC [K02406]
C2869_15800: flagellar hook protein [K02407]
fliS (C2869_15795): flagellar export chaperone FliS [K02422]
C2869_00980: flagellar motor protein PomA [K02556]
motB (C2869_00985): flagellar motor protein MotB [K02557]
flgM (C2869_16710): flagellar biosynthesis anti-sigma factor FlgM [K02398]
C2869_16715: flagellar protein FlgN [K02399]
C2869_10705: RNA polymerase sigma factor RpoD [K03086]
C2869_13370: sigma-54-dependent Fis family transcriptional regulator [K10941]
C2869_20625: RNA polymerase factor sigma-54 [K03092]
C2869_13380: sigma-54-dependent Fis family transcriptional regulator [K10943]
C2869_13475: RNA polymerase sigma factor FliA [K02405]

This pathway is Flagellar assembly - Saccharobesus litoralis.
KEGG pathway cate02040
Class: Cellular Processes > Cell motility
